Organism: Cenchrus purpureus
Source: MapMan bin assignment (PLAZA 5.0)

Genes assigned to this bin (6):
GWHGAORA061259, GWHGAORA019148, GWHGAORA025779, GWHGAORA044978, GWHGAORA025736, GWHGAORA051399

MapMan bin: Coenzyme metabolism > NAD/NADP biosynthesis > nicotinamide/nicotinate mononucleotide adenylyltransferase
Identifier: 7.9.3
Parent bin: Coenzyme metabolism > NAD/NADP biosynthesis
